TCF7L2: predicted functional interactions
Reactome functional interaction network. Organism: Homo sapiens.

- TCF7L2 has a predicted functional interaction (classifier score) with FOXI1 (0.89), HES6 (0.90), HIC1 (0.94), HIRA (0.89), HNF1B (0.89), JUP (0.91), MAZ (0.89), MTA2 (0.89), RBL2 (0.93), SOX2 (0.89), TEAD1 (0.91), TLE5 (0.89), TLX1 (0.89).